MapMan bin: Protein biosynthesis > organelle translation machineries > plastidial ribosome > large subunit proteome > psRPL34 component
Species: Ostreococcus lucimarinus
Database: MapMan bin assignment (Mercator4 X4, Ensembl Plants 39)
Identifier: 17.6.2.1.29
Parent bin: Protein biosynthesis > organelle translation machineries > plastidial ribosome > large subunit proteome

Genes assigned to this bin (2):
- OSTLU_33006 (hypothetical protein)
- OSTLU_38514 (hypothetical protein)
